One subsystem of EMBL GEMs Thioclava atlantica 13D2W 2, a genome-scale metabolic model of Thioclava atlantica 13D2W 2: 10 reactions and 11 genes.
The model file names no subsystems; reactions are grouped by the subsystem or pathway that their identifiers have in BiGG, VMH, KEGG or MetaCyc, so a group may be only a fragment of its pathway.

1. Acetate kinase, EC 2.7.2.15
   Acetate + ATP <-> Acetyl phosphate + ADP  (cytosol)
   Genes: WP_038148129.1

2. Phosphotransacetylase, EC 2.3.1.8
   Acetyl-CoA + Phosphate <-> Acetyl phosphate + Coenzyme A  (cytosol)
   Genes: WP_038148247.1

3. Acetyl-CoA synthetase, EC 6.2.1.1
   Acetate + ATP + Coenzyme A -> Acetyl-CoA + AMP + Diphosphate  (cytosol)
   Genes: WP_038143612.1 or WP_081874792.1 or (WP_038143612.1 and WP_051855636.1)

4. Succinyl-CoA:acetate CoA transferase, EC 2.8.3.18
   Acetate + Succinyl-CoA <-> Acetyl-CoA + Succinate  (cytosol)
   Genes: WP_081874949.1

5. Aldose reductase (acetol)
   Acetol + H+ + Nicotinamide adenine dinucleotide phosphate - reduced -> (S)-Propane-1,2-diol + Nicotinamide adenine dinucleotide phosphate  (cytosol)

6. D-Lactaldehyde NAD+ oxidoreductase (glutathione-formylating)
   Reduced glutathione + D-Lactaldehyde + Nicotinamide adenine dinucleotide <-> H+ + (R)-S-Lactoylglutathione + Nicotinamide adenine dinucleotide - reduced  (cytosol)
   Genes: WP_038142797.1

7. Oxaloacetate decarboxylase, EC 4.1.1.3
   H+ + Oxaloacetate -> CO2 + Pyruvate  (cytosol)
   Genes: WP_038148434.1

8. Pyruvate decarboxylase, EC 4.1.1.1
   H+ + Pyruvate -> Acetaldehyde + CO2  (cytosol)
   Genes: WP_038148010.1

9. Alcohol dehydrogenase  reverse rxn  acetaldehyde   ethanol, EC 1.1.1.71
   Acetaldehyde + H+ + Nicotinamide adenine dinucleotide - reduced -> Ethanol + Nicotinamide adenine dinucleotide  (cytosol)
   Genes: WP_038148855.1

10. Alcohol dehydrogenase (ethanol), EC 1.1.1.71
   Ethanol + Nicotinamide adenine dinucleotide <-> Acetaldehyde + H+ + Nicotinamide adenine dinucleotide - reduced  (cytosol)
   Genes: WP_038142797.1 or WP_038148214.1 or WP_038148855.1

Subsystem: Pyruvate metabolism